A KEGG organism pathway
Organism: Helicobacter typhlonius (Prokaryotes > Bacteria > Campylobacterota > Helicobacter)
Projected from a reference pathway through KEGG orthologs, so not all of it need apply to this organism.

[Reaction sequence 1]
(1) L-Serine <=> O-Acetyl-L-serine. L-Serine + Acetyl-CoA <=> O-Acetyl-L-serine + CoA (R00586, EC 2.3.1.30). Catalysed by serine O-acetyltransferase: BN2458_PEG2021.
(2) O-Acetyl-L-serine + Hydrogen sulfide => L-Cysteine. O-Acetyl-L-serine + Hydrogen sulfide <=> L-Cysteine + Acetate (R00897, EC 2.5.1.47). Catalysed by cysteine synthase: BN2458_PEG0322, BN2458_PEG0802.

[Reaction sequence 2 (genes listed for only part of it)]
(1) L-Aspartate => 4-Phospho-L-aspartate. ATP + L-Aspartate <=> ADP + 4-Phospho-L-aspartate (R00480, EC 2.7.2.4). Catalysed by aspartate kinase: BN2458_PEG1631.
(2) 4-Phospho-L-aspartate => L-Aspartate 4-semialdehyde. L-Aspartate 4-semialdehyde + Orthophosphate + NADP+ <=> 4-Phospho-L-aspartate + NADPH + H+ (R02291, EC 1.2.1.11). Catalysed by aspartate-semialdehyde dehydrogenase: BN2458_PEG0944.
(3) L-Aspartate 4-semialdehyde <=> L-Homoserine. L-Homoserine + NAD+ <=> L-Aspartate 4-semialdehyde + NADH + H+ (R01773, EC 1.1.1.3). Catalysed by homoserine dehydrogenase: BN2458_PEG0953. Alternatively: L-Homoserine + NADP+ <=> L-Aspartate 4-semialdehyde + NADPH + H+ (R01775, EC 1.1.1.3). Catalysed by homoserine dehydrogenase: BN2458_PEG0953.
(4) L-Homoserine <=> O-Succinyl-L-homoserine. Succinyl-CoA + L-Homoserine <=> CoA + O-Succinyl-L-homoserine (R01777, EC 2.3.1.46). Catalysed by homoserine O-succinyltransferase/O-acetyltransferase: BN2458_PEG1586.
(5) O-Succinyl-L-homoserine => L-Cystathionine. Reaction R03260. No gene is listed for this step.
(6) From the product of step 3: L-Homoserine => O-Phospho-L-homoserine. ATP + L-Homoserine <=> ADP + O-Phospho-L-homoserine (R01771, EC 2.7.1.39). Catalysed by homoserine kinase: BN2458_PEG0061.
(7) O-Phospho-L-homoserine => L-Cystathionine. Reaction R13363. No gene is listed for this step.
(8) L-Cystathionine => L-Homocysteine. L-Cystathionine + H2O <=> L-Homocysteine + Ammonia + Pyruvate (R01286, EC 4.4.1.13). Catalysed by cysteine-S-conjugate beta-lyase: BN2458_PEG0803.
(9) L-Homocysteine => L-Methionine. 5-Methyltetrahydropteroyltri-L-glutamate + L-Homocysteine <=> Tetrahydropteroyltri-L-glutamate + L-Methionine (R04405, EC 2.1.1.14). Catalysed by 5-methyltetrahydropteroyltriglutamate--homocysteine methyltransferase: BN2458_PEG0315.

[Reaction sequence 3 (genes listed for only part of it)]
(1) L-Methionine => S-Adenosyl-L-methionine. Orthophosphate + Diphosphate + S-Adenosyl-L-methionine <=> ATP + L-Methionine + H2O (R00177, EC 2.5.1.6). Catalysed by S-adenosylmethionine synthetase: BN2458_PEG0442.
(2) S-Adenosyl-L-methionine => S-Adenosyl-L-homocysteine. S-Adenosyl-L-methionine + DNA cytosine <=> S-Adenosyl-L-homocysteine + 5-Methylcytosine in DNA (R04858, EC 2.1.1.37). Catalysed by DNA (cytosine-5)-methyltransferase 1: BN2458_PEG1745.
(3) S-Adenosyl-L-homocysteine => L-Homocysteine. Reaction R00192. No gene is listed for this step.
(4) L-Serine + L-Homocysteine => L-Cystathionine. Reaction R01290. No gene is listed for this step.

[Further reactions]
  S-Adenosylmethioninamine => 5'-Methylthioadenosine. S-Adenosylmethioninamine + Putrescine <=> 5'-Methylthioadenosine + Spermidine (R01920, EC 2.5.1.16). Catalysed by spermidine synthase: BN2458_PEG0660.
  5'-Methylthioadenosine => 5-Methylthio-D-ribose. 5'-Methylthioadenosine + H2O <=> Adenine + 5-Methylthio-D-ribose (R01401, EC 3.2.2.9). Catalysed by adenosylhomocysteine/aminodeoxyfutalosine nucleosidase: BN2458_PEG1963.
  5'-Methylthioadenosine => S-Methyl-5-thio-D-ribose 1-phosphate. 5'-Methylthioadenosine + Orthophosphate <=> Adenine + S-Methyl-5-thio-D-ribose 1-phosphate (R01402, EC 2.4.2.28). Catalysed by purine-nucleoside/S-methyl-5'-thioadenosine phosphorylase / adenosine deaminase: BN2458_PEG0789.
  S-Adenosyl-L-homocysteine => S-Ribosyl-L-homocysteine. S-Adenosyl-L-homocysteine + H2O <=> S-Ribosyl-L-homocysteine + Adenine (R00194, EC 3.2.2.9). Catalysed by adenosylhomocysteine/aminodeoxyfutalosine nucleosidase: BN2458_PEG1963.
  S-Ribosyl-L-homocysteine => L-Homocysteine. S-Ribosyl-L-homocysteine <=> (S)-4,5-Dihydroxypentane-2,3-dione + L-Homocysteine (R01291, EC 4.4.1.21). Catalysed by S-ribosylhomocysteine lyase: BN2458_PEG0637.
  Methanethiol => L-Methionine. O-Acetyl-L-homoserine + Methanethiol <=> L-Methionine + Acetate (R00651, EC 2.5.1.49). Catalysed by O-acetylhomoserine (thiol)-lyase: BN2458_PEG1587.
  L-Homoserine => O-Acetyl-L-homoserine. Acetyl-CoA + L-Homoserine <=> CoA + O-Acetyl-L-homoserine (R01776, EC 2.3.1.31). Catalysed by homoserine O-succinyltransferase/O-acetyltransferase: BN2458_PEG1586.
  O-Acetyl-L-homoserine => L-Homocysteine. O-Acetyl-L-homoserine + Hydrogen sulfide <=> L-Homocysteine + Acetate (R01287, EC 2.5.1.49). Catalysed by O-acetylhomoserine (thiol)-lyase: BN2458_PEG1587.
  O-Acetyl-L-homoserine => L-Homocysteine. O-Acetyl-L-homoserine + Thiosulfate + Thioredoxin + H+ <=> L-Homocysteine + Sulfite + Thioredoxin disulfide + Acetate (R02026). Catalysed by O-acetylhomoserine (thiol)-lyase: BN2458_PEG1587.
  2-Oxobutanoate <=> (S)-2-Aminobutanoate. (S)-2-Aminobutanoate + 2-Oxoglutarate <=> 2-Oxobutanoate + L-Glutamate (R10991, EC 2.6.1.42). Catalysed by branched-chain amino acid aminotransferase: BN2458_PEG1494.
  L-Cysteine <=> Pyruvate. L-Cysteine + H2O <=> Hydrogen sulfide + Pyruvate + Ammonia (R00782, EC 4.4.1.13). Catalysed by cysteine-S-conjugate beta-lyase: BN2458_PEG0803.
  3-Sulfino-L-alanine => 3-Sulfinylpyruvate. 3-Sulfino-L-alanine + 2-Oxoglutarate <=> 3-Sulfinylpyruvate + L-Glutamate (R02619, EC 2.6.1.1). Catalysed by aspartate aminotransferase: BN2458_PEG1272.
  Mercaptopyruvate => Pyruvate. Mercaptopyruvate + Thioredoxin <=> Hydrogen sulfide + Pyruvate + Thioredoxin disulfide (R03105, EC 2.8.1.2). Catalysed by thiosulfate/3-mercaptopyruvate sulfurtransferase: BN2458_PEG0286.
  L-Cysteine <=> Mercaptopyruvate. L-Cysteine + 2-Oxoglutarate <=> Mercaptopyruvate + Glutamate (R00896, EC 2.6.1.1). Catalysed by aspartate aminotransferase: BN2458_PEG1272.
  L-Cysteate <=> 3-Sulfopyruvate. L-Cysteate + 2-Oxoglutarate <=> 3-Sulfopyruvate + L-Glutamate (R02433, EC 2.6.1.1). Catalysed by aspartate aminotransferase: BN2458_PEG1272.
  L-Cystine => Thiocysteine. L-Cystine + H2O <=> Pyruvate + Ammonia + Thiocysteine (R02408, EC 4.4.1.13). Catalysed by cysteine-S-conjugate beta-lyase: BN2458_PEG0803.
  3-Phosphonooxypyruvate <=> 3-Phospho-D-glycerate. 3-Phospho-D-glycerate + NAD+ <=> 3-Phosphonooxypyruvate + NADH + H+ (R01513, EC 1.1.1.95). Catalysed by D-3-phosphoglycerate dehydrogenase / 2-oxoglutarate reductase: BN2458_PEG1226.
  O-Phospho-L-serine => L-Cysteine. O-Phospho-L-serine + Hydrogen sulfide <=> L-Cysteine + Orthophosphate (R07274, EC 2.5.1.47). Catalysed by cysteine synthase: BN2458_PEG0322, BN2458_PEG0802.
  (2R)-3-Sulfolactate <=> 3-Sulfopyruvate. (2R)-3-Sulfolactate + NAD+ <=> 3-Sulfopyruvate + NADH + H+ (R07136, EC 1.1.1.37). Catalysed by malate dehydrogenase: BN2458_PEG0489.

This pathway is Cysteine and methionine metabolism - Helicobacter typhlonius.
KEGG pathway hty00270
Class: Metabolism > Amino acid metabolism

[Modules complete in this genome]
  Cysteine biosynthesis, serine => cysteine (M00021)
